Coenzyme A biosynthesis in Sphingobacterium paramultivorum

Class: Cofactor biosynthesis. Proteins placed by automatic annotation (unreviewed entries).

Sub-pathway: CoA from (R)-pantothenate
Step 1 of 5: pantothenate kinase (EC 2.7.1.33). Genes: coaA (HS960_07055, A0A7G5E0A4)
  (R)-pantothenate + ATP = (R)-4'-phosphopantothenate + ADP + H(+) [RHEA:16373]
Step 3 of 5: phosphopantothenoylcysteine decarboxylase (EC 4.1.1.36); phosphopantothenate--cysteine ligase (CTP) (EC 6.3.2.5). Genes: coaBC (HS960_21070, A0A7G5E7L6)
  N-[(R)-4-phosphopantothenoyl]-L-cysteine + H(+) = (R)-4'-phosphopantetheine + CO2 [RHEA:16793]
  (R)-4'-phosphopantothenate + L-cysteine + CTP = N-[(R)-4-phosphopantothenoyl]-L-cysteine + CMP + diphosphate + H(+) [RHEA:19397]
Step 4 of 5: pantetheine-phosphate adenylyltransferase (EC 2.7.7.3). Genes: coaD (HS960_08120, A0A7G5E0U6)
  (R)-4'-phosphopantetheine + ATP + H(+) = 3'-dephospho-CoA + diphosphate [RHEA:19801]
Step 5 of 5: dephospho-CoA kinase (EC 2.7.1.24). Genes: coaE (HS960_03620, A0A7G5DYH1)
  3'-dephospho-CoA + ATP = ADP + CoA + H(+) [RHEA:18245]
